MapMan bin: Protein modification > phosphorylation > TKL protein kinase superfamily > protein kinase (LRR-IV)
Species: Solanum lycopersicum
Database: MapMan bin assignment (PLAZA 5.0)
Identifier: 18.4.1.4
Parent bin: Protein modification > phosphorylation > TKL protein kinase superfamily

Genes assigned to this bin (3):
- LOC101250736 (LRR receptor kinase BAK1)
- LOC101265759 (probable LRR receptor-like serine/threonine-protein kinase At5g45780)
- Solyc03g083510.4
